A KEGG organism pathway
Organism: Conexivisphaera calida (Prokaryotes > Archaea > Nitrososphaerota > Conexivisphaera)
Genes are placed on KEGG's reference pathway by orthology. The organism may not use every step.

Reactions:
* 1-Hydroxymethylnaphthalene => 1-Naphthaldehyde. 1-Hydroxymethylnaphthalene + NAD+ <=> 1-Naphthaldehyde + NADH + H+ (R06917, EC 1.1.1.1). Catalysed by alcohol dehydrogenase, propanol-preferring: NAS2_1253.
* (2-Naphthyl)methanol => 2-Naphthaldehyde. (2-Naphthyl)methanol + NAD+ <=> 2-Naphthaldehyde + NADH + H+ (R06927, EC 1.1.1.1). Catalysed by alcohol dehydrogenase, propanol-preferring: NAS2_1253.

This pathway is Naphthalene degradation - Conexivisphaera calida.
KEGG pathway ccai00626
Class: Metabolism > Xenobiotics biodegradation and metabolism
